Organism: Corynebacterium urogenitale. Proteins placed by automatic annotation (unreviewed entries).

Sub-pathway: phenylpyruvate from prephenate
Step 1 of 1: prephenate dehydratase (EC 4.2.1.51). Genes: pheA (CUROG_00920, A0A5J6Z7C7)
  prephenate + H(+) = 3-phenylpyruvate + CO2 + H2O [RHEA:21648]

Pathway: L-phenylalanine biosynthesis (amino-acid biosynthesis) in Corynebacterium urogenitale.
